One subsystem of EMBL GEMs Streptomyces griseochromogenes ATCC 14511, a genome-scale metabolic model of Streptomyces griseochromogenes ATCC 14511: 3 reactions and 12 genes.
The model file names no subsystems; reactions are grouped by the subsystem or pathway that their identifiers have in BiGG, VMH, KEGG or MetaCyc, so a group may be only a fragment of its pathway.

- ATP + CoA + Propionate (n-C3:0) -> AMP + Propanoyl-CoA + Diphosphate in the cytosol. Acetyl-CoA synthase (propionate) (EC 6.2.1.17), encoded by WP_067299546.1 or WP_067303023.1 or WP_067310778.1 or WP_079146701.1.
- ATP + Bicarbonate + Propanoyl-CoA -> ADP + H+ + (S)-Methylmalonyl-CoA + Phosphate in the cytosol. Propionyl-CoA carboxylase (EC 6.4.1.3), encoded by WP_067302287.1 or (WP_067300030.1 and WP_067315865.1) or (WP_067314797.1 and WP_067315863.1) or (WP_067314799.1 and WP_079146610.1) or (WP_067315863.1 and WP_067315865.1).
- CoA + NAD+ + (S)-Methylmalonate semialdehyde -> CO2 + NADH + Propanoyl-CoA in the cytosol. (S)-Methylmalonate semialdehyde:NAD+ oxidoreductase (CoA-propanoylating) (EC 1.2.1.27), encoded by WP_067314711.1.

Genes: WP_067299546.1, WP_067303023.1, WP_067310778.1, WP_079146701.1, WP_067314711.1, WP_067302287.1, WP_067300030.1, WP_067315865.1, WP_067314797.1, WP_067315863.1, WP_067314799.1, WP_079146610.1

Subsystem: Propanoate metabolism